Organism: Olea europaea
Source: MapMan bin assignment (PLAZA 5.0)

Protease (1):
Oeu056216.1

Protease (3):
Oeu024436.1, Oeu058863.1, Oeu004404.1

Stabilizing factor (3):
Oeu010310.1, Oeu010311.1, Oeu043472.1

Factor (1):
Oeu057202.1

Photoprotective factor (1):
Oeu006783.1

Assembly factor (2):
Oeu009356.1, Oeu020321.1

Assembly factor (3):
Oeu023977.1, Oeu023974.1, Oeu060891.1

Assembly factor (1):
Oeu043064.1

Assembly factor (1):
Oeu007334.1

MapMan bin: Photosynthesis > photophosphorylation > photosystem II > repair and reassembly cycle
Identifier: 1.1.1.4
Parent bin: Photosynthesis > photophosphorylation > photosystem II
Child terms with annotated genes: Photosynthesis > photophosphorylation > photosystem II > repair and reassembly cycle > protease (FtsH1/5) (1); Photosynthesis > photophosphorylation > photosystem II > repair and reassembly cycle > protease (FtsH2/8) (3); Photosynthesis > photophosphorylation > photosystem II > repair and reassembly cycle > stabilizing factor (ELIP) (3); Photosynthesis > photophosphorylation > photosystem II > repair and reassembly cycle > repair factor (PPL1) (1); Photosynthesis > photophosphorylation > photosystem II > repair and reassembly cycle > photoprotective factor (MPH1) (1); Photosynthesis > photophosphorylation > photosystem II > repair and reassembly cycle > assembly factor (HHL1) (2); Photosynthesis > photophosphorylation > photosystem II > repair and reassembly cycle > assembly factor (MET1) (3); Photosynthesis > photophosphorylation > photosystem II > repair and reassembly cycle > assembly factor (CYP38) (1); Photosynthesis > photophosphorylation > photosystem II > repair and reassembly cycle > assembly factor (LQY1) (1)
